A KEGG organism pathway
Organism: Corynebacterium maris (Prokaryotes > Bacteria > Actinomycetota > Corynebacterium)
Projected from a reference pathway through KEGG orthologs, so not all of it need apply to this organism.

Genes
  B841_05740: putative UDP-N-acetylmuramyl pentapeptide phosphotransferase [K02851; EC 2.7.8.33, 2.7.8.35]

This pathway is O-Antigen repeat unit biosynthesis - Corynebacterium maris.
KEGG pathway cmd00542
Class: Metabolism > Glycan biosynthesis and metabolism
